Isoleucine, leucine, valine biosynthesis in Roseomonas gilardii U14-5

Genome GCF_001941945.1 (Alphaproteobacteria); 10 of 11 orthologous groups present.

- IlvA, Threonine deaminase (COG1171; EC 4.3.1.19): RGI145_RS13205 (WP_075798722.1, 377 aa), RGI145_RS13740 (WP_075798805.1, 410 aa), RGI145_RS18440 (WP_237183129.1, 404 aa), RGI145_RS22055 (WP_083671373.1, 128 aa)
- IlvB, Acetolactate synthase large subunit (COG0028; EC 2.2.1.6): RGI145_RS05370 (WP_075797550.1, 575 aa), RGI145_RS05465 (WP_075797562.1, 597 aa), RGI145_RS15840 (WP_075799110.1, 599 aa), RGI145_RS16570 (WP_075799227.1, 550 aa), RGI145_RS18275 (WP_075799492.1, 540 aa), RGI145_RS19000 (WP_083670959.1, 570 aa), RGI145_RS20165 (WP_075800336.1, 513 aa), RGI145_RS21945 (WP_208864019.1, 195 aa)
- IlvH, Acetolactate synthase small subunit (COG0440; EC 2.2.1.6): RGI145_RS05470 (WP_075797563.1, 175 aa)
- IlvC, Ketol-acid reductoisomerase (COG0059; EC 1.1.1.86): RGI145_RS05475 (WP_075797564.1, 338 aa)
- IlvD, Dihydroxyacid dehydratase (COG0129; EC 4.2.1.9): RGI145_RS08330 (WP_075797982.1, 576 aa), RGI145_RS12265 (WP_237183059.1, 603 aa), RGI145_RS16360 (WP_075799187.1, 603 aa), RGI145_RS16415 (WP_156878577.1, 589 aa), RGI145_RS17740 (WP_075799416.1, 579 aa), RGI145_RS19345 (WP_075799661.1, 612 aa)
- LeuA, Isopropylmalate synthase (COG0119; EC 2.3.3.13): RGI145_RS11150 (WP_075798388.1, 525 aa), RGI145_RS16480 (WP_075799211.1, 312 aa), RGI145_RS19930 (WP_167668379.1, 752 aa)
- LeuC, 3-isopropylmalate dehydratase large subunit (COG0065; EC 4.2.1.33): RGI145_RS07725 (WP_075797895.1, 472 aa), RGI145_RS19925 (WP_075800294.1, 664 aa)
- LeuD, 3-isopropylmalate dehydratase small subunit (COG0066; EC 4.2.1.33): RGI145_RS07730 (WP_075797896.1, 208 aa), RGI145_RS19925 (WP_075800294.1, 664 aa)
- IlvE, Branched-chain amino acid aminotransferase (COG0115; EC 2.6.1.42): RGI145_RS03395 (WP_075797236.1, 363 aa), RGI145_RS08470 (WP_075798006.1, 290 aa), RGI145_RS14230 (WP_075798857.1, 299 aa), RGI145_RS14445 (WP_075798888.1, 288 aa)
- AspB, Alanine aminotransferase (COG0436; EC 2.6.1.2): RGI145_RS03585 (WP_075797266.1, 401 aa), RGI145_RS06680 (WP_075797750.1, 398 aa), RGI145_RS06835 (WP_075797772.1, 412 aa), RGI145_RS07030 (WP_075797801.1, 416 aa), RGI145_RS11260 (WP_075798404.1, 400 aa), RGI145_RS11265 (WP_075798405.1, 400 aa), RGI145_RS13285 (WP_075798733.1, 399 aa), RGI145_RS16320 (WP_075799180.1, 579 aa), RGI145_RS22255 (WP_075800690.1, 402 aa)
Not found in this genome: TyrB (COG1448)
